Oxidoreductases: acting on superoxide as acceptor (EC 1.15) in the metabolic network rhea_RAT of Rattus norvegicus (Rat)

- superoxide dismutase: 2 superoxide + 2 H(+) <=> H2O2 + O2 [generic compartment 1]. Genes: Cygb or Sod1 or Sod3 or Sod2. EC 1.15.1.1
